Protein modification > phosphorylation > CMGC protein kinase superfamily > protein kinase (RCK)
Erigeron canadensis, MapMan bin assignment (PLAZA 5.0)

Identifier: 18.4.3.7
Parent bin: Protein modification > phosphorylation > CMGC protein kinase superfamily

Genes assigned to this bin (10):
- ECA232G0301
- ECA232G2933
- ECA232G3061
- ECA233G1202
- ECA236G4462
- ECA238G2310
- ECA240G3084
- ECA248G0123
- ECA248G3659
- ECA248G3841
